5-phospho-alpha-D-ribose 1-diphosphate biosynthesis in Urocitellus parryii

Class: Metabolic intermediate biosynthesis. Proteins placed by automatic annotation (unreviewed entries).

Sub-pathway: 5-phospho-alpha-D-ribose 1-diphosphate from D-ribose 5-phosphate (route I)
Step 1 of 1: ribose-phosphate diphosphokinase (EC 2.7.6.1). Genes: PRPS2 (A0A8D2GVT0), Prps1 (A0A8D2HL12), PRPS1L1 (A0A8D2HNG1)
  D-ribose 5-phosphate + ATP = 5-phospho-alpha-D-ribose 1-diphosphate + AMP + H(+) [RHEA:15609]
